# Nucleotide metabolism > purines

Organism: Populus trichocarpa
Source: MapMan bin assignment (PLAZA 5.0)

Nucleotide metabolism > purines > ribonucleotide (RN) anabolism (14):
LOC7458090, LOC7478861, LOC18097889, LOC7490378, LOC7487972, LOC7494291, LOC7467615, LOC18098330, LOC18103829, LOC7495225, LOC18108079, LOC7459793, LOC7487686, LOC18107061

Nucleotide metabolism > purines > GMP biosynthesis (7):
LOC7458178, LOC18101436, LOC7464557, LOC7468061, LOC18111284, LOC18102350, LOC7460362

Nucleotide metabolism > purines > salvage pathway (7):
LOC7468647, LOC7492493, LOC7479877, LOC7497332, LOC7458375, LOC18093967, LOC7468422

Nucleotide metabolism > purines > phosphotransfers (14):
LOC7455275, LOC7458627, LOC7463110, LOC112325859, LOC7475931, LOC7470033, LOC7463112, LOC7468971, LOC7481621, LOC18104313, LOC7496141, LOC7457895, LOC7455660, LOC7484463

Nucleotide metabolism > purines > catabolism (14):
- LOC7477413 (allantoinase)
- LOC18094552 ((S)-ureidoglycine aminohydrolase)
- LOC7464427 (uncharacterized LOC7464427)
- LOC18094644 (allantoate deiminase)
- LOC18096895 ((S)-ureidoglycine aminohydrolase)
- LOC7498032 (ureidoglycolate hydrolase)
- LOC7469533 (probable uridine nucleosidase 2)
- LOC7491607 (uricase-2 isozyme 1)
- LOC7454915 (uridine nucleosidase 1)
- LOC18098932 (guanosine deaminase)
- LOC7488606 (uric acid degradation bifunctional protein TTL)
- LOC7467360 (xanthine dehydrogenase 1)
- LOC18110983 (guanosine deaminase)
- LOC7496489 (guanosine deaminase)

Nucleotide metabolism > purines > extracellular ATP (14):
- LOC18104212 (adenine/guanine permease AZG1)
- LOC7458856 (equilibrative nucleotide transporter 3)
- LOC7463093 (adenine/guanine permease AZG2)
- LOC7470692 (probable ADP,ATP carrier protein At5g56450)
- LOC7473265 (nucleoside hydrolase 3)
- LOC7478588 (probable apyrase 6)
- LOC7481587 (probable apyrase 6)
- LOC7488774 (adenine/guanine permease AZG1)
- LOC7490776 (equilibrative nucleotide transporter 3)
- LOC7494325 (equilibrative nucleotide transporter 3)
- LOC7494326 (equilibrative nucleotide transporter 3)
- LOC7498171 (probable apyrase 6)
- Potri.008G197500
- Potri.011G041112

Identifier: 6.1
Parent bin: Nucleotide metabolism
Child terms with annotated genes: Nucleotide metabolism > purines > ribonucleotide (RN) anabolism (14); Nucleotide metabolism > purines > GMP biosynthesis (7); Nucleotide metabolism > purines > salvage pathway (7); Nucleotide metabolism > purines > phosphotransfers (14); Nucleotide metabolism > purines > catabolism (14); Nucleotide metabolism > purines > extracellular ATP (14)
